superpathway of pyrimidine ribonucleotides de novo biosynthesis

Organism: Rhodobacter sphaeroides 2.4.1
Source: GCF_000012905Cyc 28.1 (computationally predicted pathway/genome database)

Steps:
[UMP biosynthesis I]
1. 2 ATP + L-glutamine + hydrogen carbonate + H2O => L-glutamate + carbamoyl phosphate + 2 ADP + phosphate + 2 H+ (EC 6.3.5.5; CARBPSYN-RXN)
   enzyme: carbamoyl-phosphate synthase large subunit, encoded by carB (RSP_0818)
   enzyme: carbamoyl-phosphate synthase small subunit, encoded by carA (RSP_1874)
2. L-aspartate + carbamoyl phosphate => H+ + N-carbamoyl-L-aspartate + phosphate (EC 2.1.3.2; ASPCARBTRANS-RXN)
   enzyme: aspartate carbamoyltransferase, encoded by pyrB (RSP_1002)
3. H+ + N-carbamoyl-L-aspartate => (S)-dihydroorotate + H2O (EC 3.5.2.3; DIHYDROOROT-RXN)
   enzyme: Dihydroorotase-related cyclic amidohydrolase, encoded by pyrC1 (RSP_1003)
   enzyme: dihydroorotase, encoded by pyrC (RSP_1930)
4. an electron-transfer quinone + (S)-dihydroorotate [in] => an electron-transfer quinol + orotate [in] (EC 1.3.5.2; DIHYDROOROTATE-DEHYDROGENASE-RXN)
   enzyme: dihydroorotate oxidase A, encoded by pyrD (RSP_0957)
5. 5-phospho-α-D-ribose 1-diphosphate + orotate => orotidine 5'-phosphate + diphosphate (EC 2.4.2.10; OROPRIBTRANS-RXN)
   enzyme: orotate phosphoribosyltransferase, encoded by pyrE (RSP_1929)
6. H+ + orotidine 5'-phosphate => CO2 + UMP (EC 4.1.1.23; OROTPDECARB-RXN)
   enzyme: orotidine-5'-phosphate decarboxylase, encoded by RSP_1404
[UTP and CTP de novo biosynthesis]
7. ATP + UMP => ADP + UDP (EC 2.7.4.22, 2.7.4.14; RXN-12002)
   enzyme: uridylate kinase, encoded by pyrH (RSP_2705)
   enzyme: cytidylate kinase, encoded by RSP_3591
8. UDP + ATP => UTP + ADP (EC 2.7.4.6; UDPKIN-RXN)
   enzyme: nucleoside diphosphate kinase, encoded by ndk (RSP_2894)
9. ATP + UTP + L-glutamine + H2O => 2 H+ + ADP + phosphate + CTP + L-glutamate (EC 6.3.4.2; CTPSYN-RXN)
   enzyme: CTP synthase, encoded by RSP_0368

Genes (12): carB, carA, pyrB, pyrC1, pyrC, pyrD, pyrE, RSP_1404, pyrH, RSP_3591, ndk, RSP_0368

Identifier: PWY0-162
Synonyms: pyrimidine biosynthesis
Pathway class: Pyrimidine Ribonucleotide De Novo Biosynthesis
Sub-pathways: UTP and CTP de novo biosynthesis; UMP biosynthesis I
Linked pathways: L-glutamine -> L-glutamine biosynthesis I; L-aspartate -> L-aspartate biosynthesis; CTP -> UTP and CTP dephosphorylation I -> pyrimidine deoxyribonucleotides de novo biosynthesis I
Evidence: computational
